L-serine biosynthesis in Krasilnikovia cinnamomea

Class: Amino-acid biosynthesis. Proteins placed by automatic annotation (unreviewed entries).

Sub-pathway: L-serine from 3-phospho-D-glycerate
Step 1 of 3: phosphoglycerate dehydrogenase (EC 1.1.1.95); 2-oxoglutarate reductase (EC 1.1.1.399). Genes: EV385_1597 (A0A4Q7ZGC6), EV385_4319 (A0A4V2G7G2)
  (2R)-3-phosphoglycerate + NAD(+) = 3-phosphooxypyruvate + NADH + H(+) [RHEA:12641]
  (R)-2-hydroxyglutarate + NAD(+) = 2-oxoglutarate + NADH + H(+) [RHEA:49612]
Step 2 of 3: phosphoserine transaminase (EC 2.6.1.52). Genes: EV385_3529 (A0A4V2G796)
  O-phospho-L-serine + 2-oxoglutarate = 3-phosphooxypyruvate + L-glutamate [RHEA:14329]
  4-(phosphooxy)-L-threonine + 2-oxoglutarate = (R)-3-hydroxy-2-oxo-4-phosphooxybutanoate + L-glutamate [RHEA:16573]
